# Various types of N-glycan biosynthesis - Larus michahellis (yellow-legged gull)
KEGG pathway lmic00513
Organism: Larus michahellis (yellow-legged gull) (Eukaryotes > Animals > Birds > other Neoaves)
Derived from the reference map by orthology, which does not show that the pathway is active here.
Only part of this genome's gene assignments is listed here.
Class: Metabolism > Glycan biosynthesis and metabolism

Reactions:
(Glc)3 (GlcNAc)2 (Man)9 (PP-Dol)1 + Protein asparagine => Dolichyl diphosphate + (Glc)3 (GlcNAc)2 (Man)9 (Asn)1. Protein asparagine + G00008 <=> Dolichyl diphosphate + G00009 (R05976, EC 2.4.99.18). Catalysed by dolichyl-diphosphooligosaccharide---protein glycosyltransferase subunit 4: OST4 (141741483); dolichyl-diphosphooligosaccharide---protein glycosyltransferase: STT3A (141732377), STT3B (141738921); dolichyl-diphosphooligosaccharide---protein glycosyltransferase subunit 1 (ribophorin I): RPN1 (141749291); dolichyl-diphosphooligosaccharide---protein glycosyltransferase subunit 2 (ribophorin II): RPN2 (141750183); dolichyl-diphosphooligosaccharide---protein glycosyltransferase subunit DDOST/WBP1: DDOST (141732141); dolichyl-diphosphooligosaccharide---protein glycosyltransferase subunit MAGT1/TUSC3: TUSC3 (141743595), MAGT1 (141748406); oligosaccharyltransferase complex subunit OSTC: OSTC (141744096); transmembrane protein 258: TMEM258 (141742971); dolichyl-diphosphooligosaccharide--protein glycosyltransferase subunit KCP2: KRTCAP2 (141734579).
(GlcNAc)2 (Man)9 (Asn)1 => (GlcNAc)2 (Man)8 (Asn)1. H2O + G00011 <=> D-Mannose + G10694 (R06722, EC 3.2.1.209). Catalysed by endoplasmic reticulum Man9GlcNAc2 1,2-alpha-mannosidase: MAN1B1 (141751825).
(GlcNAc)2 (Man)8 (Asn)1 => (GlcNAc)2 (Man)5 (Asn)1. G10694 + 3 H2O <=> G00012 + 3 D-Mannose (R12479, EC 3.2.1.113). Catalysed by mannosyl-oligosaccharide alpha-1,2-mannosidase: MAN1C1 (141733053), MAN1A1 (141741037), MAN1A2 (141745460).
(GlcNAc)2 (Man)5 (Asn)1 => (GlcNAc)3 (Man)5 (Asn)1. UDP-N-acetyl-D-glucosamine + G00012 <=> UDP + G00013 (R05983, EC 2.4.1.101). Catalysed by alpha-1,3-mannosyl-glycoprotein beta-1,2-N-acetylglucosaminyltransferase: MGAT1 (141735160).
(GlcNAc)3 (Man)5 (Asn)1 => (GlcNAc)3 (Man)3 (Asn)1. G00013 + 2 H2O <=> G00014 + 2 alpha-D-Mannose (R05984, EC 3.2.1.114). Catalysed by alpha-mannosidase II: MAN2A1 (141736098), MAN2A2 (141748508).
(GlcNAc)3 (Man)3 (Asn)1 => (GlcNAc)4 (Man)3 (Asn)1. UDP-N-acetyl-D-glucosamine + G00014 <=> UDP + G00015 (R05985, EC 2.4.1.143). Catalysed by alpha-1,6-mannosyl-glycoprotein beta-1,2-N-acetylglucosaminyltransferase: MGAT2 (141742111).
(GlcNAc)4 (Man)3 (Asn)1 => Core fucose. GDP-L-fucose + G00015 <=> GDP + Core fucose (R05988, EC 2.4.1.68). Catalysed by glycoprotein 6-alpha-L-fucosyltransferase: FUT8 (141742344).
Core fucose => (Gal)2 (GlcNAc)4 (LFuc)1 (Man)3 (Asn)1. 2 UDP-D-galactose + Core fucose <=> 2 UDP + G00017 (R05989, EC 2.4.1.38). Catalysed by beta-1,4-galactosyltransferase 1: B4GALT1 (141736108); beta-1,4-galactosyltransferase 2: B4GALT2 (141747097); beta-1,4-galactosyltransferase 3: B4GALT3 (141734648), 141746177.
(GlcNAc)3 (Man)3 (Asn)1 => (GlcNAc)3 (LFuc)1 (Man)3 (Asn)1. GDP-L-fucose + G00014 <=> GDP + G10770 (R09319, EC 2.4.1.68). Catalysed by glycoprotein 6-alpha-L-fucosyltransferase: FUT8.
(Gal)1 (GlcNAc)3 (LFuc)1 (Man)3 (Asn)1 => (Gal)1 (GlcNAc)2 (LFuc)1 (Man)3 (Asn)1. G13057 + H2O <=> N-Acetyl-D-glucosamine + G13058 (R09323, EC 3.2.1.52). Catalysed by hexosaminidase: 141747608, HEXD (141751145).
UDP-N-acetyl-D-glucosamine + N-Acetyl-D-glucosaminyldiphosphodolichol <=> UDP + N,N'-Chitobiosyldiphosphodolichol (R05970, EC 2.4.1.141). Catalysed by beta-1,4-N-acetylglucosaminyltransferase: ALG13 (141749076).
GDP-D-mannose + N,N'-Chitobiosyldiphosphodolichol <=> GDP + G00003 (R05972, EC 2.4.1.142). Catalysed by beta-1,4-mannosyltransferase: ALG1 (141747921).
GDP-D-mannose + G00003 <=> GDP + G00004 (R05973, EC 2.4.1.132). Catalysed by alpha-1,3/alpha-1,6-mannosyltransferase: ALG2 (141738393).
UDP-N-acetyl-D-glucosamine + G00015 <=> UDP + G00020 (R05987, EC 2.4.1.145). Catalysed by alpha-1,3-mannosylglycoprotein beta-1,4-N-acetylglucosaminyltransferase A/B: MGAT4D (141743713), MGAT4B (141749761), MGAT4A (141751652).
G00005 + GDP-D-mannose <=> G10526 + GDP (R06127, EC 2.4.1.131). Catalysed by alpha-1,2-mannosyltransferase: ALG11 (141734599).
G10526 + GDP-D-mannose <=> G00006 + GDP (R06128, EC 2.4.1.131). Catalysed by alpha-1,2-mannosyltransferase: ALG11.
GDP-D-mannose + G00004 <=> GDP + G00005 (R06238, EC 2.4.1.257). Catalysed by alpha-1,3/alpha-1,6-mannosyltransferase: ALG2.
Dolichyl phosphate D-mannose + G00006 <=> Dolichyl phosphate + G10595 (R06258, EC 2.4.1.258). Catalysed by alpha-1,3-mannosyltransferase: ALG3 (141744534).
Dolichyl phosphate D-mannose + G10596 <=> Dolichyl phosphate + G10597 (R06260, EC 2.4.1.260). Catalysed by alpha-1,6-mannosyltransferase: ALG12 (141743750).
Dolichyl phosphate D-mannose + G10597 <=> Dolichyl phosphate + G00007 (R06261, EC 2.4.1.261). Catalysed by alpha-1,2-mannosyltransferase: ALG9 (141732396).

Interactions and regulation (reference wiring, genes placed by orthology):
MAN1B1 is linked to MAN1C1/MAN1A1/MAN1A2 (relation type not given).
MAN1C1/MAN1A1/MAN1A2 is linked to MGAT1 (relation type not given).
MGAT1 is linked to MAN2A1/MAN2A2 (relation type not given).
MAN2A1/MAN2A2 is linked to MGAT2 (relation type not given).

Other genes on the map:
ST3GAL3 (141748064): N-acetyllactosaminide alpha-2,3-sialyltransferase (sialyltransferase 6) [K00781; EC 2.4.3.6]
B4GALNT3 (141742179): beta-1,4-N-acetylgalactosaminyltransferase 3 [K09656; EC 2.4.1.244]
B4GALNT4 (141743006): beta-1,4-N-acetylgalactosaminyltransferase 4 [K09657; EC 2.4.1.244]
CHST8 (141741854): carbohydrate 4-sulfotransferase 8 [K09672; EC 2.8.2.-]
CHST9 (141739503): carbohydrate 4-sulfotransferase 9 [K09673; EC 2.8.2.-]
HEXB (141735797): hexosaminidase [K12373; EC 3.2.1.52]
HEXA (141748696): hexosaminidase [K12373; EC 3.2.1.52]
141733814: alpha-1,3-mannosylglycoprotein beta-1,4-N-acetylglucosaminyltransferase C [K13748; EC 2.4.1.201, 2.4.1.145]
MGAT4C (141738715): alpha-1,3-mannosylglycoprotein beta-1,4-N-acetylglucosaminyltransferase C [K13748; EC 2.4.1.201, 2.4.1.145]
